1,4-dihydroxy-2-naphthoate biosynthesis in Buttiauxella warmboldiae

Class: Quinol/quinone metabolism. Proteins placed by automatic annotation (unreviewed entries).

Sub-pathway: 1,4-dihydroxy-2-naphthoate from chorismate
Step 1 of 7: isochorismate synthase (EC 5.4.4.2). Genes: menF (EHN07_02245, A0A3N5EF25)
  chorismate = isochorismate [RHEA:18985]
Step 2 of 7: 2-succinyl-5-enolpyruvyl-6-hydroxy-3-cyclohexene-1-carboxylic-acid synthase (EC 2.2.1.9). Genes: menD (EHN07_02240, A0A3N5DPK4)
  isochorismate + 2-oxoglutarate + H(+) = 5-enolpyruvoyl-6-hydroxy-2-succinyl-cyclohex-3-ene-1-carboxylate + CO2 [RHEA:25593]
Step 3 of 7: 2-succinyl-6-hydroxy-2,4-cyclohexadiene-1-carboxylate synthase (EC 4.2.99.20). Genes: menH (EHN07_02235, A0A3N5DPA7)
  5-enolpyruvoyl-6-hydroxy-2-succinyl-cyclohex-3-ene-1-carboxylate = (1R,6R)-6-hydroxy-2-succinyl-cyclohexa-2,4-diene-1-carboxylate + pyruvate [RHEA:25597]
Step 4 of 7: o-succinylbenzoate synthase (EC 4.2.1.113). Genes: menC (EHN07_02225, A0A3N5EGK3)
  (1R,6R)-6-hydroxy-2-succinyl-cyclohexa-2,4-diene-1-carboxylate = 2-succinylbenzoate + H2O [RHEA:10196]
Step 6 of 7: 1,4-dihydroxy-2-naphthoyl-CoA synthase (EC 4.1.3.36). Genes: menB (EHN07_02230, A0A3N5ECX3)
  2-succinylbenzoyl-CoA + H(+) = 1,4-dihydroxy-2-naphthoyl-CoA + H2O [RHEA:26562]
Step 7 of 7: 1,4-dihydroxy-2-naphthoyl-CoA hydrolase (EC 3.1.2.28). Genes: menI (EHN07_19840, A0A3N5D0L8)
  1,4-dihydroxy-2-naphthoyl-CoA + H2O = 1,4-dihydroxy-2-naphthoate + CoA + H(+) [RHEA:26309]
